Organism: Petunia axillaris
Source: MapMan bin assignment (PLAZA 5.0)

Genes assigned to this bin (1):
- Peaxi162Scf01286g00001

MapMan bin: Protein homeostasis > autophagy > nucleation complexes > phosphatidylinositol 3-kinase component VPS34/PI3K
Identifier: 19.3.2.1
Parent bin: Protein homeostasis > autophagy > nucleation complexes
